Organism: Streptomyces ferrugineus. Proteins placed by automatic annotation (unreviewed entries).

Sub-pathway: S-adenosyl-L-methionine from L-methionine
Step 1 of 1: methionine adenosyltransferase (EC 2.5.1.6). Genes: metK (IM697_15290, A0A7M2SWH8)
  L-methionine + ATP + H2O = S-adenosyl-L-methionine + phosphate + diphosphate [RHEA:21080]

Pathway: S-adenosyl-L-methionine biosynthesis (amino-acid biosynthesis) in Streptomyces ferrugineus.
